A KEGG organism pathway
Organism: Corvus brachyrhynchos (American crow) (Eukaryotes > Animals > Birds > Passeriformes)
Projected from a reference pathway through KEGG orthologs, so not all of it need apply to this organism.

Interactions and regulation (reference wiring, genes placed by orthology):
* Key: -> activation, -| inhibition, => induced expression, =| repressed expression, --- binding, -+- dissociation, ..> indirect effect, -/- lost interaction, ... state change.
* Fe3+ --- TF
* GREM2/GREM1 -| BMP2 group (BMP2, BMP4, BMP5, BMP6, BMP7, GDF5, GDF7, 103620612 [BMP2], 108444666 [BMP2], 103616928 [BMP8])
* NBL1 -| BMP2 group
* CHRD -| BMP2 group
* NOG -| BMP2 group
* THBS1 -| LTBP1
* LTBP1 -| TGFB2/TGFB3
* DCN -| TGFB2/TGFB3
* FMOD -| TGFB2/TGFB3
* FST -| INHBA/INHBB/INHBC
* INHBA/INHBB/INHBC -| TGFB2/TGFB3
* 103612859 [LEFTY] -| TGFB2/TGFB3

Genes:
* CHRD (103625185): chordin [K04657]
* NOG (103619076): noggin [K04658]
* NBL1 (103616192): neuroblastoma suppressor of tumorigenicity 1 [K19558]
* GREM2 (103617064): gremlin-2 [K23318]
* GREM1 (103620823): gremlin-1 isoform X1 [K23318]
* THBS1 (103620988): thrombospondin-1 [K16857]
* DCN (103624983): decorin [K04660]
* FMOD (103625316): LOW QUALITY PROTEIN: fibromodulin [K08121]
* 103612859: left-right determination factor 2 [K04668]
* FST (103623958): follistatin [K04661]
* 103620612: bone morphogenetic protein 2-like [K21283]
* BMP2 (103623019): bone morphogenetic protein 2 [K21283]
* 108444666: bone morphogenetic protein 7-like [K21283]
* BMP4 (103618849): bone morphogenetic protein 4 [K04662]
* BMP6 (103624243): bone morphogenetic protein 6 [K16620]
* INHBB (103619739): LOW QUALITY PROTEIN: inhibin beta [K22687]
* TF (103612396): serotransferrin [K14736]
* BMP5 (103619145): bone morphogenetic protein 5 isoform X1 [K04663]
* BMP7 (103616743): bone morphogenetic protein 7 [K16621]
* 103616928: bone morphogenetic protein 8A-like [K16622]
* GDF5 (103619004): growth/differentiation factor 5 [K04664]
* GDF7 (103622868): growth/differentiation factor 7 [K20013]
* IFNG (103614813): interferon gamma [K04687]
* THSD4 (103618622): thrombospondin type-1 domain-containing protein 4 [K23377]
* 103621258: fibrillin-1 [K06825]
* LTBP1 (103624134): latent-transforming growth factor beta-binding protein 1 isoform X7 [K19559]
* TGFB2 (103612645): transforming growth factor beta-2 [K13376]
* TGFB3 (103620878): transforming growth factor beta-3 [K13377]
* INHBA (103615750): inhibin beta [K04667]
* INHBC (103611904): inhibin beta [K22688]

This pathway is TGF-beta signaling pathway - Corvus brachyrhynchos (American crow).
KEGG pathway cbrc04350
Class: Environmental Information Processing > Signal transduction
